A KEGG organism pathway
Organism: Arthrobacter caoxuetaonis (Prokaryotes > Bacteria > Actinomycetota > Arthrobacter)
Projected from a reference pathway through KEGG orthologs, so not all of it need apply to this organism.

[Genes]
  NF551_00200: Ku protein [K10979]
  NF551_00265: ATP-dependent DNA ligase [K01971; EC 6.5.1.1]

Name of this pathway: Non-homologous end-joining - Arthrobacter caoxuetaonis
KEGG pathway acao03450
Class: Genetic Information Processing > Replication and repair
